S-adenosyl-L-methionine biosynthesis in Roseobacter litoralis Och 149

Class: Amino-acid biosynthesis. Proteins placed by automatic annotation (unreviewed entries).

Sub-pathway: S-adenosyl-L-methionine from L-methionine
Step 1 of 1: methionine adenosyltransferase (EC 2.5.1.6). Genes: metK (RLO149_c005160, F7ZJB2)
  L-methionine + ATP + H2O = S-adenosyl-L-methionine + phosphate + diphosphate [RHEA:21080]
